Asparagine biosynthesis in Thiomonas intermedia ATCC 15466

Genome GCF_002028405.1 (Betaproteobacteria); 1 of 2 orthologous groups present.

- AsnB, Asparagine synthetase B (glutamine-hydrolyzing) (COG0367; EC 6.3.5.4): BVH73_RS02610 (WP_079415832.1, 605 aa), BVH73_RS13975 (WP_079419648.1, 638 aa)
  L-aspartate + L-glutamine + ATP + H2O = L-asparagine + L-glutamate + AMP + diphosphate + H(+)
Not found in this genome: AsnA (COG2502)
